Pathway: Purine metabolism - Candidatus Ecksteinia adelgidicola
KEGG pathway eag00230
Organism: Candidatus Ecksteinia adelgidicola (Prokaryotes > Bacteria > other Gammaproteobacteria > unclassified Gammaproteobacteria)
The steps and any description are KEGG's general ones. This genome's genes are matched to them by orthology.
Only part of this genome's gene assignments is listed here.
Class: Metabolism > Nucleotide metabolism

Guanine ribonucleotide biosynthesis, IMP => GDP,GTP (module M00050, partly present):
Step 1: IMP => Xanthosine 5'-phosphate. IMP + NAD+ + H2O <=> Xanthosine 5'-phosphate + NADH + H+ (R01130, EC 1.1.1.205). Catalysed by IMP dehydrogenase: guaB (F7X37_00381).
Step 2: Xanthosine 5'-phosphate => GMP. ATP + Xanthosine 5'-phosphate + Ammonia <=> AMP + Diphosphate + GMP (R01230, EC 6.3.5.2). Catalysed by GMP synthase (glutamine-hydrolysing): guaA (F7X37_00380). Alternatively: ATP + Xanthosine 5'-phosphate + L-Glutamine + H2O <=> AMP + Diphosphate + GMP + L-Glutamate (R01231, EC 6.3.5.2). Catalysed by GMP synthase (glutamine-hydrolysing): guaA.
Step 3: GMP <=> GDP. ATP + GMP <=> ADP + GDP (R00332, EC 2.7.4.8). Catalysed by guanylate kinase: gmk (F7X37_00414).
Step 4: GDP <=> GTP. Reaction R00330.

Adenine ribonucleotide biosynthesis, IMP => ADP,ATP (module M00049, partly present):
Step 1: IMP => N6-(1,2-Dicarboxyethyl)-AMP. GTP + IMP + L-Aspartate <=> GDP + Orthophosphate + N6-(1,2-Dicarboxyethyl)-AMP (R01135, EC 6.3.4.4). Catalysed by adenylosuccinate synthase: purA (F7X37_00046).
Step 2: N6-(1,2-Dicarboxyethyl)-AMP => AMP. N6-(1,2-Dicarboxyethyl)-AMP <=> Fumarate + AMP (R01083, EC 4.3.2.2). Catalysed by adenylosuccinate lyase: purB (F7X37_00153).
Step 3: AMP <=> ADP. ATP + AMP <=> 2 ADP (R00127, EC 2.7.4.3). Catalysed by adenylate kinase: adk (F7X37_00277).
Step 4: ADP <=> ATP. Reaction R00331.

Further reactions:
- 1-(5'-Phosphoribosyl)-5-amino-4-(N-succinocarboxamide)-imidazole <=> 1-(5'-Phosphoribosyl)-5-amino-4-imidazolecarboxamide. 1-(5'-Phosphoribosyl)-5-amino-4-(N-succinocarboxamide)-imidazole <=> Fumarate + 1-(5'-Phosphoribosyl)-5-amino-4-imidazolecarboxamide (R04559, EC 4.3.2.2). Catalysed by adenylosuccinate lyase: purB.
- Inosine <=> Hypoxanthine. Inosine + Orthophosphate <=> Hypoxanthine + alpha-D-Ribose 1-phosphate (R01863, EC 2.4.2.1). Catalysed by purine-nucleoside phosphorylase: deoD (F7X37_00071).
- Guanosine <=> Guanine. Guanosine + Orthophosphate <=> Guanine + alpha-D-Ribose 1-phosphate (R02147, EC 2.4.2.1). Catalysed by purine-nucleoside phosphorylase: deoD.
- D-Ribose 5-phosphate => 5-Phospho-alpha-D-ribose 1-diphosphate. ATP + D-Ribose 5-phosphate <=> AMP + 5-Phospho-alpha-D-ribose 1-diphosphate (R01049, EC 2.7.6.1). Catalysed by ribose-phosphate pyrophosphokinase: prs (F7X37_00207).
- Hypoxanthine => IMP. IMP + Diphosphate <=> Hypoxanthine + 5-Phospho-alpha-D-ribose 1-diphosphate (R01132, EC 2.4.2.8). Catalysed by hypoxanthine phosphoribosyltransferase: hpt (F7X37_00063).
- Adenine <=> Deoxyadenosine. Deoxyadenosine + Orthophosphate <=> Adenine + 2-Deoxy-D-ribose 1-phosphate (R02557, EC 2.4.2.1). Catalysed by purine-nucleoside phosphorylase: deoD.
- dAMP <=> dADP. ATP + dAMP <=> ADP + dADP (R01547, EC 2.7.4.3). Catalysed by adenylate kinase: adk.
- Deoxyinosine <=> Hypoxanthine. Deoxyinosine + Orthophosphate <=> Hypoxanthine + 2-Deoxy-D-ribose 1-phosphate (R02748, EC 2.4.2.1). Catalysed by purine-nucleoside phosphorylase: deoD.
- Adenosine <=> Adenine. Adenosine + Orthophosphate <=> Adenine + alpha-D-Ribose 1-phosphate (R01561, EC 2.4.2.1). Catalysed by purine-nucleoside phosphorylase: deoD.
- Xanthine => Xanthosine 5'-phosphate. Xanthosine 5'-phosphate + Diphosphate <=> Xanthine + 5-Phospho-alpha-D-ribose 1-diphosphate (R02142, EC 2.4.2.8). Catalysed by hypoxanthine phosphoribosyltransferase: hpt.
- Xanthosine <=> Xanthine. Xanthosine + Orthophosphate <=> Xanthine + alpha-D-Ribose 1-phosphate (R02297, EC 2.4.2.1). Catalysed by purine-nucleoside phosphorylase: deoD.
- P1,P4-Bis(5'-adenosyl)tetraphosphate => ADP. P1,P4-Bis(5'-adenosyl)tetraphosphate + H2O <=> 2 ADP (R00125, EC 3.6.1.41). Catalysed by bis(5'-nucleosyl)-tetraphosphatase (symmetrical): apaH (F7X37_00357).
- ADP => dADP. dADP + Thioredoxin disulfide + H2O <=> Thioredoxin + ADP (R02017, EC 1.17.4.1). Catalysed by ribonucleoside-diphosphate reductase alpha chain: nrdA (F7X37_00401); ribonucleoside-diphosphate reductase beta chain: nrdB (F7X37_00400).
- Guanine => GMP. GMP + Diphosphate <=> Guanine + 5-Phospho-alpha-D-ribose 1-diphosphate (R01229, EC 2.4.2.8). Catalysed by hypoxanthine phosphoribosyltransferase: hpt.
- GDP => dGDP. dGDP + Thioredoxin disulfide + H2O <=> GDP + Thioredoxin (R02019, EC 1.17.4.1). Catalysed by ribonucleoside-diphosphate reductase alpha chain: nrdA; ribonucleoside-diphosphate reductase beta chain: nrdB.
- dGMP <=> dGDP. ATP + dGMP <=> ADP + dGDP (R02090, EC 2.7.4.8). Catalysed by guanylate kinase: gmk.
- N6-Succino-2-amino-2'-deoxyadenylate => dZMP. N6-Succino-2-amino-2'-deoxyadenylate <=> dZMP + Fumarate (R12851, EC 4.3.2.2). Catalysed by adenylosuccinate lyase: purB.
- dZMP => dZDP. dZMP + ATP <=> dZDP + ADP (R12852, EC 2.7.4.8). Catalysed by guanylate kinase: gmk.
- Deoxyguanosine <=> Guanine. Deoxyguanosine + Orthophosphate <=> Guanine + 2-Deoxy-D-ribose 1-phosphate (R01969, EC 2.4.2.1). Catalysed by purine-nucleoside phosphorylase: deoD.
- alpha-D-Ribose 1-phosphate <=> D-Ribose 5-phosphate (R01057, EC 5.4.2.7). Catalysed by phosphopentomutase: deoB (F7X37_00070).

Modules complete in this genome:
- PRPP biosynthesis, ribose-5P => PRPP (M00005)
